Tetrahydrofolate interconversion in Paenacidovorax monticola

Class: One-carbon metabolism. Proteins placed by automatic annotation (unreviewed entries).

Member: glycine hydroxymethyltransferase (EC 2.1.2.1). Genes: glyA (H9L24_07580, A0A7H0HJD8)
  (6R)-5,10-methylene-5,6,7,8-tetrahydrofolate + glycine + H2O = (6S)-5,6,7,8-tetrahydrofolate + L-serine [RHEA:15481]
Member: methylenetetrahydrofolate reductase (NADH) (EC 1.5.1.54); methylenetetrahydrofolate reductase [NAD(P)H] (EC 1.5.1.20). Genes: metF (H9L24_17610, A0A7H0HDY4)
  (6S)-5-methyl-5,6,7,8-tetrahydrofolate + NAD(+) = (6R)-5,10-methylene-5,6,7,8-tetrahydrofolate + NADH + H(+) [RHEA:19821]
Member: methylenetetrahydrofolate dehydrogenase (NADP(+)) (EC 1.5.1.5); methenyltetrahydrofolate cyclohydrolase (EC 3.5.4.9). Genes: folD (H9L24_05165, A0A7H0HIA8)
  (6R)-5,10-methylene-5,6,7,8-tetrahydrofolate + NADP(+) = (6R)-5,10-methenyltetrahydrofolate + NADPH [RHEA:22812]
  (6R)-5,10-methenyltetrahydrofolate + H2O = (6R)-10-formyltetrahydrofolate + H(+) [RHEA:23700]
